Enzyme: Ssh1
Organism: Rattus norvegicus (translated from human by orthology)
Modification: phosphorylation

Substrates and sites (the sources may list a subunit or partner of the modifying enzyme):
1. Cfl1: Ser3 [NCI-PID, SIGNOR; PMID 14531860, 16230460]